One subsystem of EMBL GEMs Thermotoga caldifontis AZM44c09, a genome-scale metabolic model of Thermotoga caldifontis AZM44c09: 5 reactions and 3 genes.
The model file names no subsystems; reactions are grouped by the subsystem or pathway that their identifiers have in BiGG, VMH, KEGG or MetaCyc, so a group may be only a fragment of its pathway.

reaction | equation | compartment | EC | gene rule | PMID
Nicotinamide ribonucleotide phosphohydrolase | H2O + NMN -> Phosphate + N Ribosylnicotinamide C11H15N2O5 | cytosol | 3.1.3.5 | WP_041076849.1 or WP_041077359.1 | -
Purine nucleoside phosphorylase | Phosphate + N Ribosylnicotinamide C11H15N2O5 <-> H+ + Nicotinamide + Alpha-D-Ribose 1-phosphate | cytosol | 2.4.2.1 | WP_041077074.1 | -
Nucleotide phosphatase | H+ + Nicotinate + Alpha-D-Ribose 1-phosphate -> Phosphate + Nicotinate D-ribonucleoside | cytosol | 2.4.2.1 | WP_041077074.1 | -
Nicotinate D-ribonucleotide synthase (ATP) | ATP + Nicotinate D-ribonucleoside -> ADP + H+ + Nicotinate D-ribonucleotide | cytosol | 2.7.1.173 | - | -
5'-nucleotidase | H2O + Nicotinate D-ribonucleotide -> Phosphate + Nicotinate D-ribonucleoside | cytosol | 3.1.3.5 | WP_041076849.1 or WP_041077359.1 | -

Genes: WP_041076849.1, WP_041077359.1, WP_041077074.1

Subsystem: NAD Metabolism